# AA53G00593 targets

Organism: Aethionema arabicum
Source: PlantRegMap
Method: promoter scan with the factor's binding motif, no further support

Genes with the motif in their promoter (164):
AA337G00003, AA54G00425, AA40G00233, AA38G00111, AA65G00325, AA8G00352, AA53G00322, AA53G01179, AA898G00001, AA26G00370, AA30G00227, AA25G00170, AA32G01230, AA79G00025, AA145G00014, AA65G00301, AA53G00791, AA4G00304, AA96G00086, AA14G00084, AA92G00013, AA39G00103, AA43G00005, AA22G00045, AA488G00001,
AA81G00057, AA93G00192, AA19G00317, AA5G00129, AA53G00401, AA39G00304, AA39G00519, AA46G00182, AA19G00282, AA66G00019, AA33G00322, AA21G00162, AA118G00003, AA57G00456, AA51G00025, AA31G00625, AA392G00002, AA53G00221, AA123G00086, AA54G00300, AA29G00118, AA29G00146, AA32G01057, AA43G00090, AA123G00010,
AA15G00309, AA4G00047, AA40G00131, AA30G00114, AA9G00141, AA21G00084, AA19G00331, AA82G00005, AA40G00676, AA53G00721, AA57G00129, AA93G00193, AA12G00205, AA4G00288, AA220G00002, AA50G00018, AA61G00620, AA29G00112, AA60G00159, AA53G01389, AA32G00194, AA14G00039, AA53G01113, AA50G00042, AA57G00376,
AA24G00014, AA5G00072, AA31G00517, AA54G00426, AA14G00053, AA39G00448, AA34G00019, AA32G01001, AA42G00018, AA183G00009, AA228G00021, AA31G00361, AA31G00604, AA21G00444, AA53G00206, AA46G00121, AA31G00033, AA54G00066, AA9G00185, AA123G00008, AA21G00069, AA78G00039, AA68G00003, AA53G00679, AA102G00026,
AA93G00088, AA57G00198, AA53G00841, AA81G00068, AA228G00022, AA21G00228, AA65G00029, AA198G00016, AA60G00137, AA32G01143, AA245G00008, AA32G00292, AA24G00017, AA44G00170, AA44G00165, AA79G00026, AA57G00395, AA21G00319, AA15G00303, AA44G00377, AA102G00183, AA53G01047, AA53G00380, AA96G00005, AA32G00745,
AA109G00014, AA57G00202, AA31G00034, AA5G00125, AA53G00720, AA123G00085, AA26G00755, AA31G00505, AA5G00265, AA15G00155, AA12G00009, AA61G00484, AA7G00139, AA17G00021, AA40G00232, AA131G00019, AA40G00208, AA771G00002, AA52G00039, AA145G00015, AA124G00015, AA39G00183, AA39G00069, AA27G00184, AA22G00051,
AA21G00450, AA19G00179, AA6G00109, AA33G00285, AA26G00562, AA283G00002, AA32G00603, AA13G00040, AA427G00003, AA40G00073, AA106G00007, AA53G00690, AA102G00286, AA8G00225
